Myo-inositol degradation into acetyl-CoA in Paenibacillus nanensis

Class: Polyol metabolism. Proteins placed by automatic annotation (unreviewed entries).

Sub-pathway: acetyl-CoA from myo-inositol
Step 5 of 7: 5-dehydro-2-deoxygluconokinase (EC 2.7.1.92). Genes: iolC (D3P08_05270, A0A3A1VQ10)
  5-dehydro-2-deoxy-D-gluconate + ATP = 6-phospho-5-dehydro-2-deoxy-D-gluconate + ADP + H(+) [RHEA:13497]
Step 7 of 7: methylmalonate-semialdehyde dehydrogenase (CoA acylating) (EC 1.2.1.27). Genes: mmsA (D3P08_05265, A0A3A1VFS2)
  3-oxopropanoate + NAD(+) + CoA + H2O = hydrogencarbonate + acetyl-CoA + NADH + H(+) [RHEA:76615]
  2-methyl-3-oxopropanoate + NAD(+) + CoA + H2O = propanoyl-CoA + hydrogencarbonate + NADH + H(+) [RHEA:20804]
